L-isoleucine biosynthesis in Moraxella porci DSM 25326

Class: Amino-acid biosynthesis. Proteins placed by automatic annotation (unreviewed entries).

Sub-pathway: 2-oxobutanoate from L-threonine
Step 1 of 1: threonine ammonia-lyase (EC 4.3.1.19). Genes: ilvA (B0681_05020, A0A1T0CSQ9)
  L-threonine = 2-oxobutanoate + NH4(+) [RHEA:22108]

Sub-pathway: L-isoleucine from 2-oxobutanoate
Step 1 of 4: acetolactate synthase (EC 2.2.1.6). Genes: B0681_09385 (A0A1T0CNA2), B0681_09380 (A0A1T0CNB7)
  2 pyruvate + H(+) = (2S)-2-acetolactate + CO2 [RHEA:25249]
Step 2 of 4: ketol-acid reductoisomerase (NADP(+)) (EC 1.1.1.86); ketol-acid reductoisomerase [NAD(P)(+)] (EC 1.1.1.383). Genes: ilvC (B0681_09390, A0A1T0CNB6)
  (2R)-2,3-dihydroxy-3-methylbutanoate + NADP(+) = (2S)-2-acetolactate + NADPH + H(+) [RHEA:22068]
  (2R,3R)-2,3-dihydroxy-3-methylpentanoate + NADP(+) = (S)-2-ethyl-2-hydroxy-3-oxobutanoate + NADPH + H(+) [RHEA:13493]
Step 3 of 4: dihydroxy-acid dehydratase (EC 4.2.1.9). Genes: ilvD (B0681_03770, A0A1T0CUN6)
  (2R)-2,3-dihydroxy-3-methylbutanoate = 3-methyl-2-oxobutanoate + H2O [RHEA:24809]
  (2R,3R)-2,3-dihydroxy-3-methylpentanoate = (S)-3-methyl-2-oxopentanoate + H2O [RHEA:27694]
Step 4 of 4: branched-chain-amino-acid transaminase (EC 2.6.1.42). Genes: ilvE (B0681_05225, A0A1T0CSW5)
  L-isoleucine + 2-oxoglutarate = (S)-3-methyl-2-oxopentanoate + L-glutamate [RHEA:24801]
  L-valine + 2-oxoglutarate = 3-methyl-2-oxobutanoate + L-glutamate [RHEA:24813]
  L-leucine + 2-oxoglutarate = 4-methyl-2-oxopentanoate + L-glutamate [RHEA:18321]
